One subsystem of AGORA2 Alkaliphilus transvaalensis ATCC 700919, a genome-scale metabolic model of Alkaliphilus transvaalensis ATCC 700919, version 2.01: 5 reactions and 6 genes.

reaction | equation | compartment | EC | gene rule | PMID
Coproporphyrinogen Oxidase (O2 Required) | Coproporphyrinogen III + 2 proton + O2 => 2 Carbon dioxide + 2 Water + Protoporphyrinogen IX | cytosol | 1.3.3.3 | T335_RS0103425 | -
glutamate-1-semialdehyde aminotransferase | L-Glutamate 1-semialdehyde <=> 5-Amino-4-oxopentanoate | cytosol | 5.4.3.8 | T335_RS0108440 or T335_RS0108880 | -
Porphobilinogen Synthase | 2 5-Amino-4-oxopentanoate => 2 Water + proton + Porphobilinogen | cytosol | 4.2.1.24 | T335_RS0108875 | -
Hydroxymethylbilane Synthase | Water + 4 Porphobilinogen => Hydroxymethylbilane + 4 Ammonium | cytosol | 2.5.1.61, 4.3.1.8 | T335_RS0108865 | -
Uroporphyrinogen-Iii Synthase | Hydroxymethylbilane => Water + Uroporphyrinogen III | cytosol | 4.2.1.75 | T335_RS0108870 | -

Subsystem: Heme synthesis